D-alanine biosynthesis in Fervidicella metallireducens AeB

Class: Amino-acid biosynthesis. Proteins placed by automatic annotation (unreviewed entries).

Sub-pathway: D-alanine from L-alanine
Step 1 of 1: alanine racemase (EC 5.1.1.1). Genes: Q428_05610 (A0A017RW65)
  L-alanine = D-alanine [RHEA:20249]
